Organism: Arabidopsis thaliana
Source: MapMan bin assignment (MapMan store resource 532)

Genes assigned to this bin (2):
- ATYKT62 (Synaptobrevin family protein)
- YKT61 (SNARE-like superfamily protein)

MapMan bin: Vesicle trafficking > multi-pathway trafficking regulation > target membrane fusion > SNARE membrane fusion complexes > R-type SNARE longin components > YKT6-group component
Identifier: 22.5.3.1.5.2
Parent bin: Vesicle trafficking > multi-pathway trafficking regulation > target membrane fusion > SNARE membrane fusion complexes > R-type SNARE longin components
